Glycosylphosphatidylinositol-anchor biosynthesis in Hermanssonia centrifuga

Class: Glycolipid biosynthesis. Proteins placed by automatic annotation (unreviewed entries).

Other members. Genes: PHLCEN_2v13360 (A0A2R6NED4), PHLCEN_2v9758 (A0A2R6NQ34), PHLCEN_2v8757 (A0A2R6NSP6), PHLCEN_2v8071 (A0A2R6NUQ0), PHLCEN_2v7043 (A0A2R6NXM8), PHLCEN_2v5904 (A0A2R6P178), PHLCEN_2v4516 (A0A2R6PNB1), PHLCEN_2v1730 (A0A2R6RW50), EW026_g5840 (A0A4S4KEK5), EW026_g5636 (A0A4S4KEK7), EW026_g4816 (A0A4S4KHS7), EW026_g5494 (A0A4V3XA13)
